Phospholipid metabolism in Candidatus Reidiella endopervernicosa

Class: Lipid metabolism. Proteins placed by automatic annotation (unreviewed entries).

Member: acyl phosphate:glycerol-3-phosphate acyltransferase (EC 2.3.1.275). Genes: plsY (HUE57_00750, A0A6N0HRK6)
  an acyl phosphate + sn-glycerol 3-phosphate = a 1-acyl-sn-glycero-3-phosphate + phosphate [RHEA:34075]
Member: phosphate acyltransferase (EC 2.3.1.274). Genes: plsX (HUE57_11885, A0A6N0HWW4)
  a fatty acyl-[ACP] + phosphate = an acyl phosphate + holo-[ACP] [RHEA:42292]
